Histidine metabolism in Marivita geojedonensis DPG 138
Subsystem of EMBL GEMs Marivita geojedonensis DPG 138, a genome-scale metabolic model of Marivita geojedonensis DPG 138. It holds 12 reactions and 15 genes.
The model file names no subsystems; reactions are grouped by the subsystem or pathway that their identifiers have in BiGG, VMH, KEGG or MetaCyc, so a group may be only a fragment of its pathway.

- Allantoate + H2O <-> (-)-Ureidoglycolate + Urea in the cytosol. Allantoate amidinohydrolase  reversible (EC 3.5.3.4), encoded by WP_085635416.1.
- H2O + N-Formyl-L-glutamate -> Formate + L-Glutamate + 2 H+ in the cytosol. N-Formyl-L-glutamate amidohydrolase (EC 3.5.1.68), encoded by WP_085635430.1.
- L-Glutamate + 3-(Imidazol-4-yl)-2-oxopropyl phosphate -> 2-Oxoglutarate + L-Histidinol phosphate in the cytosol. Histidinol-phosphate transaminase (EC 2.6.1.9), encoded by WP_085636595.1.
- H2O + L-Histidinol phosphate -> L-Histidinol + Phosphate in the cytosol. Histidinol-phosphatase (EC 3.1.3.15), encoded by WP_085634939.1.
- H2O + L-Histidinol + 2 NAD+ -> 3 H+ + L-Histidine + 2 NADH in the cytosol. Histidinol dehydrogenase (EC 1.1.1.23), encoded by WP_085635692.1 or WP_085636040.1 or WP_085639807.1.
- ATP + Alpha-D-Ribose 5-phosphate <-> AMP + H+ + 5-Phospho-alpha-D-ribose 1-diphosphate in the cytosol. Phosphoribosylpyrophosphate synthetase (EC 2.7.6.1), encoded by WP_085634902.1.
- ATP + 5-Phospho-alpha-D-ribose 1-diphosphate -> Diphosphate + 1-(5-Phosphoribosyl)-ATP in the cytosol. ATP phosphoribosyltransferase (EC 2.4.2.17), encoded by WP_085636287.1.
- H2O + 1-(5-Phosphoribosyl)-ATP -> H+ + Diphosphate + 1-(5-Phosphoribosyl)-AMP in the cytosol. Phosphoribosyl-ATP pyrophosphatase (EC 3.6.1.31), encoded by WP_085635877.1 or WP_085639895.1.
- H2O + 1-(5-Phosphoribosyl)-AMP -> 1-(5-Phosphoribosyl)-5-[(5-phosphoribosylamino)methylideneamino]imidazole-4-carboxamide in the cytosol. Phosphoribosyl-AMP cyclohydrolase (EC 3.5.4.19), encoded by WP_085635877.1 or WP_085639895.1.
- 1-(5-Phosphoribosyl)-5-[(5-phosphoribosylamino)methylideneamino]imidazole-4-carboxamide <-> 5-[(5-phospho-1-deoxyribulos-1-ylamino)methylideneamino]-1-(5-phosphoribosyl)imidazole-4-carboxamide in the cytosol. 1-(5-phosphoribosyl)-5-[(5-phosphoribosylamino)methylideneamino)imidazole-4-carboxamide isomerase (EC 5.3.1.16), encoded by WP_085639904.1.
- L-Glutamine + 5-[(5-phospho-1-deoxyribulos-1-ylamino)methylideneamino]-1-(5-phosphoribosyl)imidazole-4-carboxamide -> 5-Amino-1-(5-Phospho-D-ribosyl)imidazole-4-carboxamide + D-erythro-1-(Imidazol-4-yl)glycerol 3-phosphate + L-Glutamate + H+ in the cytosol. Imidazole-glycerol-3-phosphate synthase (EC 4.1.3.-), encoded by WP_085639898.1 or (WP_085639898.1 and WP_085639907.1).
- D-erythro-1-(Imidazol-4-yl)glycerol 3-phosphate -> H2O + 3-(Imidazol-4-yl)-2-oxopropyl phosphate in the cytosol. Imidazoleglycerol-phosphate dehydratase (EC 4.2.1.19), encoded by WP_085639910.1.

Genes: WP_085635416.1, WP_085636287.1, WP_085635692.1, WP_085636040.1, WP_085639807.1, WP_085634939.1, WP_085636595.1, WP_085639898.1, WP_085639907.1, WP_085639910.1, WP_085635430.1, WP_085635877.1, WP_085639895.1, WP_085639904.1, WP_085634902.1